Carbon fixation in photosynthetic organisms in unclassified Lachnoclostridium (metagenomic species pangenome msp_0056)
Subsystem of Gut microbiome atlas model msp_0056, a genome-scale metabolic model of unclassified Lachnoclostridium (metagenomic species pangenome msp_0056). It holds 3 reactions.
The model file names no subsystems; reactions are grouped by the subsystem or pathway that their identifiers have in BiGG, VMH, KEGG or MetaCyc, so a group may be only a fragment of its pathway.

reaction | equation | compartment | EC | gene rule | PMID
rxn00785: D-Fructose 6-phosphate:D-glyceraldehyde-3-phosphate glycolaldehyde | D-fructose-6-phosphate + Glyceraldehyde3-phosphate <=> D-Xylulose5-phosphate + D-Erythrose4-phosphate | cytosol | 2.2.1.1 | - | -
rxn01334: Sedoheptulose 1,7-bisphosphate D-glyceraldehyde-3-phosphate-lyase | Sedoheptulose 1,7-bisphosphate <=> Glycerone-phosphate + D-Erythrose4-phosphate | cytosol | 4.1.2.13 | - | -
rxn01344: ATP:sedoheptulose 7-phosphate | ATP + Volemulose => ADP + Sedoheptulose7-phosphate | cytosol | 2.7.1.14 | - | -